One subsystem of Gut microbiome atlas model msp_1048, a genome-scale metabolic model of unclassified Lachnoclostridium (metagenomic species pangenome msp_1048): 12 reactions.
The model file names no subsystems; reactions are grouped by the subsystem or pathway that their identifiers have in BiGG, VMH, KEGG or MetaCyc, so a group may be only a fragment of its pathway.

- CoA + Acetoacetyl-CoA => 2 Acetyl-CoA in the cytosol. Acetyl-CoA:acetyl-CoA C-acetyltransferase (EC 2.3.1.16, 2.3.1.9), no gene assigned.
- FADH2 + (2E)-Hexadecenoyl-CoA => FAD + Palmitoyl-CoA in the cytosol. Palmitoyl-CoA:oxygen 2-oxidoreductase (EC 1.3.3.6, 1.3.99.3, 1.3.99.13, 1.3.99.-), no gene assigned.
- NADH + H+ + Acetoacetyl-CoA => NAD + (S)-3-Hydroxybutyryl-CoA in the cytosol. (S)-3-Hydroxybutanoyl-CoA:NAD+ oxidoreductase (EC 1.1.1.35, 1.1.1.211), no gene assigned.
- (S)-3-Hydroxybutyryl-CoA <=> H2O + Crotonyl-CoA in the cytosol. (S)-3-Hydroxybutanoyl-CoA hydro-lyase (EC 4.2.1.17), no gene assigned.
- Crotonyl-CoA + FADH2 => FAD + Butyryl-CoA in the cytosol. Butanoyl-CoA:oxygen 2-oxidoreductase (EC 1.3.3.6, 1.3.99.2, 1.3.99.3, 1.3.99.-), no gene assigned.
- FADH2 + (2E)-Octenoyl-CoA => FAD + Octanoyl-CoA in the cytosol. Octanoyl-CoA:oxygen 2-oxidoreductase (EC 1.3.3.6, 1.3.99.3, 1.3.99.13, 1.3.99.-), no gene assigned.
- FADH2 + (2E)-Dodecenoyl-CoA => FAD + Lauroyl-CoA in the cytosol. Lauroyl-CoA:(acceptor) 2,3-oxidoreductase (EC 1.3.3.6, 1.3.99.3, 1.3.99.13, 1.3.99.-), no gene assigned.
- FADH2 + (2E)-Tetradecenoyl-CoA => FAD + Myristoyl-CoA in the cytosol. Tetradecanoyl-CoA:(acceptor) 2,3-oxidoreductase (EC 1.3.3.6, 1.3.99.3, 1.3.99.13, 1.3.99.-), no gene assigned.
- FADH2 + (2E)-Hexenoyl-CoA => FAD + Hexanoyl-CoA in the cytosol. Hexanoyl-CoA:(acceptor) 2,3-oxidoreductase (EC 1.3.3.6, 1.3.99.2, 1.3.99.3, 1.3.99.13, 1.3.99.-), no gene assigned.
- FADH2 + (2E)-Decenoyl-CoA => FAD + Decanoyl-CoA in the cytosol. Decanoyl-CoA:(acceptor) 2,3-oxidoreductase (EC 1.3.3.6, 1.3.99.3, 1.3.99.13, 1.3.99.-), no gene assigned.
- NADH + H+ + RCHO => NAD + 1-Alcohol in the cytosol. primary_alcohol:NAD+ oxidoreductase (EC 1.1.1.1, 1.1.1.71), no gene assigned.
- NAD + Reduced rubredoxin <=> NADH + H+ + Oxidized rubredoxin in the cytosol. Rubredoxin:NAD+ oxidoreductase (EC 1.18.1.1, 1.18.1.4), no gene assigned.

Subsystem: Fatty Acid Degradation